Lipopolysaccharide biosynthesis - Vibrio sabulosilitoris MAO6
KEGG pathway vsb00540
Organism: Vibrio sabulosilitoris MAO6
Genes are placed on KEGG's reference pathway by orthology. The organism may not use every step.
Only part of this genome's gene assignments is listed here.
Class: Metabolism > Glycan biosynthesis and metabolism

## Reactions
UDP-N-acetyl-alpha-D-glucosamine => UDP-3-O-(3-hydroxytetradecanoyl)-N-acetylglucosamine. (3R)-3-Hydroxytetradecanoyl-[acyl-carrier protein] + UDP-N-acetyl-alpha-D-glucosamine <=> Acyl-carrier protein + UDP-3-O-(3-hydroxytetradecanoyl)-N-acetylglucosamine (R04567, EC 2.3.1.129). Catalysed by UDP-N-acetylglucosamine acyltransferase: lpxA (MAO6_11320).
UDP-3-O-(3-hydroxytetradecanoyl)-N-acetylglucosamine => UDP-3-O-(3-hydroxytetradecanoyl)-D-glucosamine. UDP-3-O-(3-hydroxytetradecanoyl)-N-acetylglucosamine + H2O <=> UDP-3-O-(3-hydroxytetradecanoyl)-D-glucosamine + Acetate (R04587, EC 3.5.1.108). Catalysed by UDP-3-O-[3-hydroxymyristoyl] N-acetylglucosamine deacetylase: lpxC (MAO6_29430).
UDP-2,3-bis(3-hydroxytetradecanoyl)glucosamine + Lipid X => Lipid A disaccharide. UDP-2,3-bis(3-hydroxytetradecanoyl)glucosamine + Lipid X <=> UDP + Lipid A disaccharide (R04606, EC 2.4.1.182). Catalysed by lipid-A-disaccharide synthase: lpxB (MAO6_11330).
Lauroyl-KDO2-lipid IV(A) => KDO2-lipid A. Tetradecanoyl-[acp] + Lauroyl-KDO2-lipid IV(A) <=> KDO2-lipid A + Acyl-carrier protein (R05075, EC 2.3.1.243). Catalysed by lauroyl-Kdo2-lipid IVA myristoyltransferase: lpxM (MAO6_05600).
(9Z)-Hexadec-9-enoyl-KDO2-lipid IV(A) => Palmitoleoyl-myristoyl-KDO2-lipid A. Tetradecanoyl-[acp] + (9Z)-Hexadec-9-enoyl-KDO2-lipid IV(A) <=> Palmitoleoyl-myristoyl-KDO2-lipid A + Acyl-carrier protein (R12197, EC 2.3.1.243). Catalysed by lauroyl-Kdo2-lipid IVA myristoyltransferase: lpxM.
